Organism: Manihot esculenta
Source: MapMan bin assignment (MapMan store resource 540)

Genes assigned to this bin (2):
- LOC110603037 (DNA-directed RNA polymerases IV and V subunit 2)
- LOC110611371 (DNA-directed RNA polymerases IV and V subunit 2)

MapMan bin: RNA biosynthesis > DNA-dependent RNA polymerase complexes > RNA polymerase IV complex > subunit NRPD2
Identifier: 15.1.4.2
Parent bin: RNA biosynthesis > DNA-dependent RNA polymerase complexes > RNA polymerase IV complex
